L-isoleucine biosynthesis in Paraburkholderia rhizosphaerae

Class: Amino-acid biosynthesis. Proteins placed by automatic annotation (unreviewed entries).

Sub-pathway: 2-oxobutanoate from L-threonine
Step 1 of 1: threonine ammonia-lyase (EC 4.3.1.19). Genes: ilvA (BX592_103200, A0A4R8LYN4)
  L-threonine = 2-oxobutanoate + NH4(+) [RHEA:22108]

Sub-pathway: L-isoleucine from 2-oxobutanoate
Step 1 of 4: acetolactate synthase (EC 2.2.1.6). Genes: BX592_1443 (A0A4R8L4B3), BX592_107168 (A0A4R8LUY2), BX592_1442 (A0A4V3HCH5)
  2 pyruvate + H(+) = (2S)-2-acetolactate + CO2 [RHEA:25249]
Step 3 of 4: dihydroxy-acid dehydratase (EC 4.2.1.9). Genes: ilvD (BX592_11665, A0A4R8LM27)
  (2R,3R)-2,3-dihydroxy-3-methylpentanoate = (S)-3-methyl-2-oxopentanoate + H2O [RHEA:27694]
  (2R)-2,3-dihydroxy-3-methylbutanoate = 3-methyl-2-oxobutanoate + H2O [RHEA:24809]
Step 4 of 4: branched-chain-amino-acid transaminase (EC 2.6.1.42). Genes: ilvE (BX592_103100, A0A4R8M1X2)
  L-isoleucine + 2-oxoglutarate = (S)-3-methyl-2-oxopentanoate + L-glutamate [RHEA:24801]
  L-valine + 2-oxoglutarate = 3-methyl-2-oxobutanoate + L-glutamate [RHEA:24813]
  L-leucine + 2-oxoglutarate = 4-methyl-2-oxopentanoate + L-glutamate [RHEA:18321]
